Gut microbiome atlas model msp_1114: Primary bile acid biosynthesis
Organism: Allisonella histaminiformans (metagenomic species pangenome msp_1114)
5 reactions.
The model file names no subsystems; reactions are grouped by the subsystem or pathway that their identifiers have in BiGG, VMH, KEGG or MetaCyc, so a group may be only a fragment of its pathway.

1. 3alpha,7alpha-Dihydroxy-5beta-cholestane:NAD+ oxidoreductase (rxn03292), EC 1.1.1.50, 1.1.1.53
   NADH + H+ + 7alpha-Hydroxy-5beta-cholestan-3-one → NAD + 5beta-Cholestane-3alpha,7alpha-diol  (cytosol)

2. 3alpha,7alpha-Dihydroxy-5beta-cholestane:NADP+ oxidoreductase (rxn03293), EC 1.1.1.50, 1.1.1.53
   NADPH + H+ + 7alpha-Hydroxy-5beta-cholestan-3-one → NADP + 5beta-Cholestane-3alpha,7alpha-diol  (cytosol)

3. 3alpha,7alpha,12alpha-Trihydroxy-5beta-cholestane:NAD+ (rxn03295), EC 1.1.1.50, 1.1.1.53
   NADH + H+ + 7alpha,12alpha-Dihydroxy-5beta-cholestan-3-one → NAD + 3alpha,7alpha,12alpha-Trihydroxycoprostane  (cytosol)

4. 3alpha,7alpha,12alpha-Trihydroxy-5beta-cholestane:NADP+ (rxn03296), EC 1.1.1.50, 1.1.1.53
   NADPH + H+ + 7alpha,12alpha-Dihydroxy-5beta-cholestan-3-one → NADP + 3alpha,7alpha,12alpha-Trihydroxycoprostane  (cytosol)

5. 3alpha,7alpha-dihydroxy-5beta-cholestanate,NADPH:oxygenoxidoreductase (26-hydroxylating) (rxn13953), EC 1.14.13.15
   NADPH + O2 + H+ + 3alpha,7alpha-Dihydroxy-5beta-cholestan-26-al ⇌ H2O + NADP + 3alpha,7alpha-Dihydroxy-5beta-cholestanate  (cytosol)